L-phenylalanine biosynthesis in Chara braunii

Class: Amino-acid biosynthesis. Proteins placed by automatic annotation (unreviewed entries).

Sub-pathway: L-phenylalanine from L-arogenate
Step 1 of 1: arogenate dehydratase (EC 4.2.1.91). Genes: CBR_g54016 (A0A388MBG6), CBR_g54020 (A0A388MBN3)
  L-arogenate + H(+) = L-phenylalanine + CO2 + H2O [RHEA:12536]

Not placed at a step:
Other members. Genes: CBR_g54018 (A0A388MBN4)
